Folate biosynthesis in Gottschalkia acidurici 9a

Genome GCF_000299355.1 (Tissierellia); 8 of 9 orthologous groups present.

- FolE, GTP cyclohydrolase I (COG0302; EC 3.5.4.16): CURI_RS10550 (WP_041701781.1, 186 aa)
- NIF3, GTP cyclohydrolase II (COG0327; EC 3.5.4.16): CURI_RS09005 (WP_014967943.1, 366 aa)
- PhoA, Alkaline phosphatase (COG1785; EC 3.1.3.1): CURI_RS01080 (WP_014966434.1, 508 aa), CURI_RS10450 (WP_014968227.1, 498 aa)
- FolB, Dihydroneopterin aldolase (COG1539; EC 4.1.2.25): CURI_RS10540 (WP_014968245.1, 121 aa)
- FolK, 7,8-dihydro-6-hydroxymethylpterin-pyrophosphokinase (COG0801; EC 2.7.6.3): CURI_RS10535 (WP_014968244.1, 160 aa)
- FolP, Dihydropteroate synthase (COG0294; EC 2.5.1.15): CURI_RS10545 (WP_014968246.1, 283 aa)
- FolC, Folylpolyglutamate synthase/Dihydrofolate synthase (COG0285; EC 6.3.2.12;EC 6.3.2.17): CURI_RS04160 (WP_014967033.1, 431 aa)
- FolA, Dihydrofolate reductase (COG0262; EC 1.5.1.3): CURI_RS01895 (WP_014966591.1, 178 aa)
Not found in this genome: FolE2 (COG1469)
